One subsystem of EMBL GEMs Bradyrhizobium lablabi CCBAU 23086, a genome-scale metabolic model of Bradyrhizobium lablabi CCBAU 23086: 3 reactions and 3 genes.
The model file names no subsystems; reactions are grouped by the subsystem or pathway that their identifiers have in BiGG, VMH, KEGG or MetaCyc, so a group may be only a fragment of its pathway.

- CoA + H2O => 2 H+ + Pantetheine 4'-phosphate + Adenosine 3',5'-bisphosphate in the cytosol. Acyl Carrier Protein Synthase (EC 3.6.1.-), encoded by WP_057862089.1.
- 2 S-Adenosyl-L-methionine + Coproporphyrinogen III + 2 NADPH + 2 Ferredoxin (oxidized form 4:2) => 2 CO2 + 2 5'-Deoxyadenosine + 2 H+ + 2 L-Methionine + 2 NADP+ + Protoporphyrinogen IX + 2 Ferredoxin (reduced form 4:2) in the cytosol. Oxygen Independent coproporphyrinogen-III oxidase, encoded by WP_057862213.1.
- D-4'-Phosphopantothenate + CTP + L-Cysteine => N-((R)-4-Phosphopantothenoyl)-L-cysteine + CDP + H+ + Phosphate in the cytosol. Phosphopantothenate-cysteine ligase (EC 6.3.2.5), encoded by WP_057862144.1.

Subsystem: Vitamins and Cofactor Biosynthesis